L-phenylalanine degradation in Nocardiopsis mwathae

Class: Amino-acid degradation. Proteins placed by automatic annotation (unreviewed entries).

Other members. Genes: HNR23_000750 (A0A7X0D444)
